# Tryptophan metabolism - Gemmatimonas phototrophica
KEGG pathway gph00380
Organism: Gemmatimonas phototrophica (Prokaryotes > Bacteria > Gemmatimonadota > Gemmatimonas)
Genes are placed on KEGG's reference pathway by orthology. The organism may not use every step.
Only part of this genome's gene assignments is listed here.
Class: Metabolism > Amino acid metabolism

[Reactions]
3-Hydroxy-L-kynurenine => 3-Hydroxyanthranilate. 3-Hydroxy-L-kynurenine + H2O <=> 3-Hydroxyanthranilate + L-Alanine (R02668, EC 3.7.1.3). Catalysed by kynureninase: GEMMAAP_16765.
5-Hydroxy-L-tryptophan => Serotonin. 5-Hydroxy-L-tryptophan <=> Serotonin + CO2 (R02701, EC 4.1.1.28). Catalysed by aromatic-L-amino-acid/L-tryptophan decarboxylase: GEMMAAP_10160, GEMMAAP_11960, GEMMAAP_15770.
L-Tryptophan => Tryptamine. L-Tryptophan <=> Tryptamine + CO2 (R00685, EC 4.1.1.105, 4.1.1.28). Catalysed by aromatic-L-amino-acid/L-tryptophan decarboxylase: GEMMAAP_10160, GEMMAAP_11960, GEMMAAP_15770.
Indole-3-acetaldehyde => Indole-3-acetate. Indole-3-acetaldehyde + NAD+ + H2O <=> Indole-3-acetate + NADH + H+ (R02678, EC 1.2.1.3). Catalysed by aldehyde dehydrogenase (NAD+): GEMMAAP_10675.
(Indol-3-yl)acetamide => Indole-3-acetate. (Indol-3-yl)acetamide + H2O <=> Indole-3-acetate + Ammonia (R03096, EC 3.5.1.4). Catalysed by amidase: GEMMAAP_01635.
L-Formylkynurenine => Formylanthranilate. L-Formylkynurenine + H2O <=> Formylanthranilate + L-Alanine (R03936, EC 3.7.1.3). Catalysed by kynureninase: GEMMAAP_16765.
L-Kynurenine => Anthranilate. L-Kynurenine + H2O <=> Anthranilate + L-Alanine (R00987, EC 3.7.1.3). Catalysed by kynureninase: GEMMAAP_16765.
3-Hydroxykynurenamine => 4,8-Dihydroxyquinoline. 3-Hydroxykynurenamine + Oxygen <=> 4,8-Dihydroxyquinoline + Ammonia + Hydrogen peroxide (R04907, EC 1.4.3.4). Catalysed by monoamine oxidase: GEMMAAP_04280.
2-Oxoadipate => Glutaryl-CoA. 2-Oxoadipate + CoA + NAD+ <=> Glutaryl-CoA + CO2 + NADH + H+ (R01933, EC 1.2.1.-). Catalysed by dihydrolipoyl dehydrogenase: GEMMAAP_03110, GEMMAAP_04545; 2-oxoglutarate dehydrogenase E2 component (dihydrolipoamide succinyltransferase): GEMMAAP_03115.
Glutaryl-CoA => Crotonoyl-CoA. Glutaryl-CoA + Electron-transferring flavoprotein <=> Crotonoyl-CoA + Reduced electron-transferring flavoprotein + CO2 (R02488, EC 1.3.8.6). Catalysed by glutaryl-CoA dehydrogenase: GEMMAAP_12480.
Crotonoyl-CoA => (S)-3-Hydroxybutanoyl-CoA. (S)-3-Hydroxybutanoyl-CoA <=> Crotonoyl-CoA + H2O (R03026, EC 4.2.1.17). Catalysed by 3-hydroxyacyl-CoA dehydrogenase / enoyl-CoA hydratase / 3-hydroxybutyryl-CoA epimerase: fadJ (GEMMAAP_14995).
(S)-3-Hydroxybutanoyl-CoA => Acetoacetyl-CoA. (S)-3-Hydroxybutanoyl-CoA + NAD+ <=> Acetoacetyl-CoA + NADH + H+ (R01975, EC 1.1.1.35). Catalysed by 3-hydroxyacyl-CoA dehydrogenase / enoyl-CoA hydratase / 3-hydroxybutyryl-CoA epimerase: fadJ.
Acetoacetyl-CoA => Acetyl-CoA. 2 Acetyl-CoA <=> CoA + Acetoacetyl-CoA (R00238, EC 2.3.1.9). Catalysed by acetyl-CoA C-acetyltransferase: GEMMAAP_07290.
5-Hydroxykynurenine => 5-Hydroxykynurenamine. 5-Hydroxykynurenamine + CO2 <=> 5-Hydroxykynurenine (R04909, EC 4.1.1.28). Catalysed by aromatic-L-amino-acid/L-tryptophan decarboxylase: GEMMAAP_10160, GEMMAAP_11960, GEMMAAP_15770.
5-Hydroxykynurenamine => 4,6-Dihydroxyquinoline. 5-Hydroxykynurenamine + H2O + Oxygen <=> 4,6-Dihydroxyquinoline + Ammonia + Hydrogen peroxide + H2O (R04908, EC 1.4.3.4). Catalysed by monoamine oxidase: GEMMAAP_04280.
Serotonin => 5-Hydroxyindoleacetaldehyde. Serotonin + H2O + Oxygen <=> 5-Hydroxyindoleacetaldehyde + Ammonia + Hydrogen peroxide (R02908, EC 1.4.3.4). Catalysed by monoamine oxidase: GEMMAAP_04280.
5-Hydroxyindoleacetaldehyde => 5-Hydroxyindoleacetate. 5-Hydroxyindoleacetaldehyde + NAD+ + H2O <=> 5-Hydroxyindoleacetate + H+ + NADH (R04903, EC 1.2.1.3). Catalysed by aldehyde dehydrogenase (NAD+): GEMMAAP_10675.
Tryptamine => Indole-3-acetaldehyde. Tryptamine + H2O + Oxygen <=> Indole-3-acetaldehyde + Ammonia + Hydrogen peroxide (R02173, EC 1.4.3.4). Catalysed by monoamine oxidase: GEMMAAP_04280.
